# Cell cycle organisation > organellar DNA replication > genome stability maintenance > RecA-activity modulator (RecX)

Organism: Beta vulgaris
Source: MapMan bin assignment (PLAZA 5.0)

Genes assigned to this bin (1):
- EL10Ac4g07518

Identifier: 13.5.8.3
Parent bin: Cell cycle organisation > organellar DNA replication > genome stability maintenance
